Tryptophan metabolism - Paracoccus seriniphilus
KEGG pathway psew00380
Organism: Paracoccus seriniphilus (Prokaryotes > Bacteria > Alphaproteobacteria > Paracoccus)
Derived from the reference map by orthology, which does not show that the pathway is active here.
Class: Metabolism > Amino acid metabolism

Reactions:
* L-Tryptophan => L-Formylkynurenine. L-Tryptophan + Oxygen <=> L-Formylkynurenine (R00678, EC 1.13.11.11). Catalysed by tryptophan 2,3-dioxygenase: kynA (JHW44_12655).
* 3-Hydroxy-L-kynurenine => 3-Hydroxyanthranilate. 3-Hydroxy-L-kynurenine + H2O <=> 3-Hydroxyanthranilate + L-Alanine (R02668, EC 3.7.1.3). Catalysed by kynureninase: kynU (JHW44_01685).
* 3-Hydroxyanthranilate => Cinnavalininate. 2 3-Hydroxyanthranilate + 4 Oxygen <=> Cinnavalininate + 2 Superoxide + 2 Hydrogen peroxide + 2 H+ (R02670, EC 1.11.1.21). Catalysed by catalase-peroxidase: katG (JHW44_11505).
* Indole-3-acetaldehyde => Indole-3-acetate. Indole-3-acetaldehyde + NAD+ + H2O <=> Indole-3-acetate + NADH + H+ (R02678, EC 1.2.1.3). Catalysed by aldehyde dehydrogenase (NAD+): JHW44_01785, JHW44_07265, JHW44_13190, JHW44_14215, JHW44_14625, JHW44_15380, JHW44_18165, JHW44_19405.
* (Indol-3-yl)acetamide => Indole-3-acetate. (Indol-3-yl)acetamide + H2O <=> Indole-3-acetate + Ammonia (R03096, EC 3.5.1.4). Catalysed by amidase: JHW44_15770.
* L-Formylkynurenine => Formylanthranilate. L-Formylkynurenine + H2O <=> Formylanthranilate + L-Alanine (R03936, EC 3.7.1.3). Catalysed by kynureninase: kynU.
* L-Kynurenine => Anthranilate. L-Kynurenine + H2O <=> Anthranilate + L-Alanine (R00987, EC 3.7.1.3). Catalysed by kynureninase: kynU.
* 2-Oxoadipate => Glutaryl-CoA. 2-Oxoadipate + CoA + NAD+ <=> Glutaryl-CoA + CO2 + NADH + H+ (R01933, EC 1.2.1.-). Catalysed by dihydrolipoyl dehydrogenase: lpdA (JHW44_06150), lpdA (JHW44_08090), lpdA (JHW44_14660); 2-oxoglutarate dehydrogenase E2 component (dihydrolipoamide succinyltransferase): odhB (JHW44_08075).
* Glutaryl-CoA => Crotonoyl-CoA. Glutaryl-CoA + Electron-transferring flavoprotein <=> Crotonoyl-CoA + Reduced electron-transferring flavoprotein + CO2 (R02488, EC 1.3.8.6). Catalysed by glutaryl-CoA dehydrogenase: JHW44_11555.
* Crotonoyl-CoA => (S)-3-Hydroxybutanoyl-CoA. (S)-3-Hydroxybutanoyl-CoA <=> Crotonoyl-CoA + H2O (R03026, EC 4.2.1.17). Catalysed by 3-hydroxyacyl-CoA dehydrogenase / enoyl-CoA hydratase / 3-hydroxybutyryl-CoA epimerase: JHW44_11245.
* (S)-3-Hydroxybutanoyl-CoA => Acetoacetyl-CoA. (S)-3-Hydroxybutanoyl-CoA + NAD+ <=> Acetoacetyl-CoA + NADH + H+ (R01975, EC 1.1.1.35). Catalysed by 3-hydroxyacyl-CoA dehydrogenase / enoyl-CoA hydratase / 3-hydroxybutyryl-CoA epimerase: JHW44_11245.
* Acetoacetyl-CoA => Acetyl-CoA. 2 Acetyl-CoA <=> CoA + Acetoacetyl-CoA (R00238, EC 2.3.1.9). Catalysed by acetyl-CoA C-acetyltransferase: JHW44_00115, JHW44_02450, JHW44_05045, JHW44_11240, JHW44_14180, JHW44_17695.
* 5-Hydroxyindoleacetaldehyde => 5-Hydroxyindoleacetate. 5-Hydroxyindoleacetaldehyde + NAD+ + H2O <=> 5-Hydroxyindoleacetate + H+ + NADH (R04903, EC 1.2.1.3). Catalysed by aldehyde dehydrogenase (NAD+): JHW44_01785, JHW44_07265, JHW44_13190, JHW44_14215, JHW44_14625, JHW44_15380, JHW44_18165, JHW44_19405.

Compounds on the reference map, across all species:
Acetyl-CoA; L-Tryptophan; Anthranilate; 2-Oxoadipate; L-Kynurenine; Indolepyruvate; Acetoacetyl-CoA; Tryptamine; Indole; Glutaryl-CoA; 3-Hydroxyanthranilate; Indole-3-acetaldehyde; 5-Hydroxy-L-tryptophan; Serotonin; Crotonoyl-CoA; Indole-3-acetate; Indole-3-ethanol; N-Acetylserotonin; 7,8-Dihydroxykynurenate; (S)-3-Hydroxybutanoyl-CoA; 7,8-Dihydro-7,8-dihydroxykynurenate; 4-(2-Aminophenyl)-2,4-dioxobutanoate; Melatonin; 4-Hydroxy-2-quinolinecarboxylic acid; 2-Aminophenol; 2-Aminophenoxazin-3-one; N-Acetylisatin; 2-Aminomuconate; N-Acetylindoxyl; Xanthurenic acid; (Indol-3-yl)acetamide; L-Formylkynurenine; 2,3-Dihydroxyindole; Indole-3-acetaldehyde oxime; 3-Indoleacetonitrile; 3-Hydroxy-L-kynurenine; (Indol-3-yl)glycolaldehyde; gamma-Oxalocrotonate; 2-Formylaminobenzaldehyde; Quinolinate; 2-Aminomuconate semialdehyde; 2-Amino-3-carboxymuconate semialdehyde; 5-Hydroxyindoleacetaldehyde; 5-Hydroxyindoleacetate; 3-Hydroxykynurenamine; 4,8-Dihydroxyquinoline; 5-Hydroxykynurenamine; 4,6-Dihydroxyquinoline; Cinnavalininate; 5-(3'-Carboxy-3'-oxopropenyl)-4,6-dihydroxypicolinate; Formyl-N-acetyl-5-methoxykynurenamine; 6-Hydroxymelatonin; 3-Methylindolepyruvate; 4-(2-Amino-3-hydroxyphenyl)-2,4-dioxobutanoate; 5-Hydroxyindolepyruvate; Formyl-5-hydroxykynurenamine; 5-Hydroxy-N-formylkynurenine; 5-Hydroxykynurenine; 4-(2-Amino-5-hydroxyphenyl)-2,4-dioxobutanoate; Formylanthranilate; 5-(2'-Formylethyl)-4,6-dihydroxypicolinate; 5-(2'-Carboxyethyl)-4,6-dihydroxypicolinate; 5-(3'-Carboxy-3'-oxopropyl)-4,6-dihydroxypicolinate; Indoxyl; 5-Methoxytryptamine; 5-Methoxyindoleacetate; 6-Hydroxykynurenate; 8-Methoxykynurenate; 3-Methoxyanthranilate; 5-Hydroxyindoleacetylglycine; 3-Methyldioxyindole; 2-Formaminobenzoylacetate; Glucobrassicin; N-Methylserotonin; N-Methyltryptamine; Skatole; Picolinic acid; Indolylmethylthiohydroximate; Indolylmethyl-desulfoglucosinolate; S-(Indolylmethylthiohydroximoyl)-L-cysteine; N-Hydroxyl-tryptamine; (R)-(Indol-3-yl)lactate; 2-Oxoindole-3-acetate; Didemethylasterriquinone D

Related pathways:
* Glycolysis / Gluconeogenesis; Benzoate degradation; Phenylalanine, tyrosine and tryptophan biosynthesis; Aminobenzoate degradation; Nicotinate and nicotinamide metabolism
